L-lysine biosynthesis via DAP pathway in Winogradskyella pacifica

Class: Amino-acid biosynthesis. Proteins placed by automatic annotation (unreviewed entries).

Sub-pathway: (S)-tetrahydrodipicolinate from L-aspartate
Step 1 of 4: aspartate kinase (EC 2.7.2.4). Genes: DFQ09_101667 (A0A3D9N4X0)
  L-aspartate + ATP = 4-phospho-L-aspartate + ADP [RHEA:23776]
Step 1 of 4: aspartate kinase (EC 2.7.2.4); homoserine dehydrogenase (EC 1.1.1.3). Genes: DFQ09_10861 (A0A3D9LLS0)
  L-aspartate + ATP = 4-phospho-L-aspartate + ADP [RHEA:23776]
  L-homoserine + NAD(+) = L-aspartate 4-semialdehyde + NADH + H(+) [RHEA:15757]
  L-homoserine + NADP(+) = L-aspartate 4-semialdehyde + NADPH + H(+) [RHEA:15761]
Step 2 of 4: aspartate-semialdehyde dehydrogenase (EC 1.2.1.11). Genes: asd (DFQ09_101777, A0A3D9N905)
  L-aspartate 4-semialdehyde + phosphate + NADP(+) = 4-phospho-L-aspartate + NADPH + H(+) [RHEA:24284]
Step 3 of 4: 4-hydroxy-tetrahydrodipicolinate synthase (EC 4.3.3.7). Genes: dapA (DFQ09_108165, A0A3D9LNP8)
  L-aspartate 4-semialdehyde + pyruvate = (2S,4S)-4-hydroxy-2,3,4,5-tetrahydrodipicolinate + H2O + H(+) [RHEA:34171]
Step 4 of 4: 4-hydroxy-tetrahydrodipicolinate reductase (EC 1.17.1.8). Genes: dapB (DFQ09_104281, A0A3D9N178)
  (S)-2,3,4,5-tetrahydrodipicolinate + NAD(+) + H2O = (2S,4S)-4-hydroxy-2,3,4,5-tetrahydrodipicolinate + NADH + H(+) [RHEA:35323]
  (S)-2,3,4,5-tetrahydrodipicolinate + NADP(+) + H2O = (2S,4S)-4-hydroxy-2,3,4,5-tetrahydrodipicolinate + NADPH + H(+) [RHEA:35331]

Sub-pathway: DL-2,6-diaminopimelate from LL-2,6-diaminopimelate
Step 1 of 1: diaminopimelate epimerase (EC 5.1.1.7). Genes: dapF (DFQ09_108188, A0A3D9LLM5)
  (2S,6S)-2,6-diaminopimelate = meso-2,6-diaminopimelate [RHEA:15393]

Sub-pathway: L-lysine from DL-2,6-diaminopimelate
Step 1 of 1: diaminopimelate decarboxylase (EC 4.1.1.20). Genes: lysA (DFQ09_10377, A0A3D9N3W8)
  meso-2,6-diaminopimelate + H(+) = L-lysine + CO2 [RHEA:15101]
